Bacterial invasion of epithelial cells - Bicyclus anynana (squinting bush brown)
KEGG pathway bany05100
Organism: Bicyclus anynana (squinting bush brown) (Eukaryotes > Animals > Insects > Lepidoptera)
Genes are placed on KEGG's reference pathway by orthology. The organism may not use every step.
Class: Human Diseases > Infectious disease: bacterial

Many pathogenic bacteria can invade phagocytic and non-phagocytic cells and colonize them intracellularly, then become disseminated to other cells. Invasive bacteria induce their own uptake by non-phagocytic host cells (e.g. epithelial cells) using two mechanisms referred to as zipper model and trigger model. Listeria, Staphylococcus, Streptococcus, and Yersinia are examples of bacteria that enter using the zipper model. These bacteria express proteins on their surfaces that interact with cellular receptors, initiating signalling cascades that result in close apposition of the cellular membrane around the entering bacteria. Shigella and Salmonella are the examples of bacteria entering cells using the trigger model. These bacteria use type III secretion systems to inject protein effectors that interact with the actin cytoskeleton.

Interactions and regulation (reference wiring, genes placed by orthology):
- arm is linked to alpha-Cat (relation type not given).
- dos activates Pi3K21B/Pi3K92E and Crk.
- Pi3K21B/Pi3K92E activates Cdc42.
- Cdc42 activates 112058223 [WASL].
- 112058223 [WASL] activates Arp2 group (Arp2, Arp3, Arpc5, Arpc4, Arpc3A, Arpc1, Arpc2, 112054360 [ACTR3]).
- Arp2 group activates A3/A1/112049885 [ACTB_G1].
- Crk activates mbc.
- mbc activates RhoL/Mtl/112053760 [RAC1].
- Src64B activates Cortactin and Fak.
- Cortactin activates shi.
- mys activates Ilk.
- Ilk phosphorylates Pax.
- Pax activates A3/A1/112049885 [ACTB_G1].
- Ced-12 activates mbc.
- Rho1 activates A3/A1/112049885 [ACTB_G1].
- Vinc activates A3/A1/112049885 [ACTB_G1].

Genes:
- arm (112048594): armadillo segment polarity protein isoform X1 [K02105]
- alpha-Cat (112047813): catenin alpha isoform X1 [K05691]
- dos (112048106): GRB2-associated-binding protein 2 isoform X1 [K09593]
- Pi3K21B (112044673): phosphatidylinositol 3-kinase regulatory subunit gamma [K02649]
- Pi3K92E (112054112): phosphatidylinositol 4,5-bisphosphate 3-kinase catalytic subunit delta isoform [K00922; EC 2.7.1.153]
- Crk (112056202): adapter molecule Crk [K04438]
- mbc (112054363): dedicator of cytokinesis protein 1 isoform X1 [K13708]
- Cdc42 (112048222): cdc42 homolog [K04393]
- RhoL (112051436): ras-like GTP-binding protein RhoL [K04392]
- 112053760: ras-related protein Rac1 [K04392]
- Mtl (112057766): ras-related C3 botulinum toxin substrate 1 [K04392]
- 112058223: actin nucleation-promoting factor WASL isoform X1 [K23612]
- Arp2 (112058088): actin-related protein 2 [K17260]
- 112054360: actin-related protein 3-like [K18584]
- Arp3 (112054361): actin-related protein 3 [K18584]
- Arpc1 (112043428): actin-related protein 2/3 complex subunit 1A-B [K05757]
- Arpc2 (112052297): actin-related protein 2/3 complex subunit 2 [K05758]
- Arpc3A (112050083): actin-related protein 2/3 complex subunit 3 [K05756]
- Arpc4 (112051550): actin-related protein 2/3 complex subunit 4 [K05755]
- Arpc5 (112058580): actin-related protein 2/3 complex subunit 5-B [K05754]
- 112049885: actin-5C [K05692]
- A3 (112049886): actin, cytoplasmic A3a [K05692]
- A1 (112052361): actin, muscle [K05692]
- Septin1 (112056333): septin-1 [K16942]
- Septin2 (112053704): septin-2 [K16939]
- Cbl (112051053): E3 ubiquitin-protein ligase CBL-B-B isoform X1 [K04707; EC 2.3.2.27]
- Shc (112056015): SHC-transforming protein 1 [K06279]
- shi (112053273): dynamin isoform X1 [K01528; EC 3.6.5.5]
- Chc (112051546): clathrin heavy chain [K04646]
- 112055570: caveolin-3-like [K12959]
- Cortactin (112043380): src substrate cortactin [K06106]
- Src64B (112051516): tyrosine-protein kinase Src64B isoform X1 [K05704; EC 2.7.10.2]
- Fak (112051544): focal adhesion kinase 1 isoform X1 [K05725; EC 2.7.10.2]
- Pax (112048525): paxillin isoform X1 [K05760]
- mys (112050077): integrin beta-PS [K05719]
- Ilk (112046277): integrin-linked protein kinase [K06272; EC 2.7.11.1]
- 112047968: mitotic spindle assembly checkpoint protein MAD2B-like [K13728]
- Ced-12 (112058480): engulfment and cell motility protein 1 [K12366]
- Rho1 (112057279): ras-like GTP-binding protein Rho1 isoform X1 [K04513]
- Vinc (112055011): vinculin [K05700]
